Glutathione metabolism in Colletotrichum trifolii

Class: Sulfur metabolism. Proteins placed by automatic annotation (unreviewed entries).

Member: gamma-glutamyltransferase (EC 2.3.2.2); glutathione gamma-glutamate hydrolase (EC 3.4.19.13). Genes: CTRI78_v005384 (A0A4R8RF37)
  an N-terminal (5-L-glutamyl)-[peptide] + an alpha-amino acid = 5-L-glutamyl amino acid + an N-terminal L-alpha-aminoacyl-[peptide] [RHEA:23904]
  an S-substituted glutathione + H2O = an S-substituted L-cysteinylglycine + L-glutamate [RHEA:59468]
  glutathione + H2O = L-cysteinylglycine + L-glutamate [RHEA:28807]
Member: glutathione gamma-glutamate hydrolase (EC 3.4.19.13); gamma-glutamyltransferase (EC 2.3.2.2). Genes: CTRI78_v005037 (A0A4R8RIM9)
  glutathione + H2O = L-cysteinylglycine + L-glutamate [RHEA:28807]
  an N-terminal (5-L-glutamyl)-[peptide] + an alpha-amino acid = 5-L-glutamyl amino acid + an N-terminal L-alpha-aminoacyl-[peptide] [RHEA:23904]
  an S-substituted glutathione + H2O = an S-substituted L-cysteinylglycine + L-glutamate [RHEA:59468]
